Organism: Hansschlegelia quercus. Proteins placed by automatic annotation (unreviewed entries).

Other members. Genes: acpP (EYR15_05125, A0A4Q9GLF2)

Pathway: KDO(2)-lipid A biosynthesis (glycolipid biosynthesis) in Hansschlegelia quercus.
